One subsystem of EMBL GEMs Tomitella biformata AHU 1821, a genome-scale metabolic model of Tomitella biformata AHU 1821: 123 reactions and 111 genes.
The model file names no subsystems; reactions are grouped by the subsystem or pathway that their identifiers have in BiGG, VMH, KEGG or MetaCyc, so a group may be only a fragment of its pathway.

1. 4-amino-4-deoxychorismate synthase, EC 2.6.1.85
   Chorismate + L-Glutamine -> 4-amino-4-deoxychorismate + L-Glutamate  (cytosol)
   Genes: WP_024792924.1 and WP_024794555.1

2. 4-aminobenzoate synthase, EC 4.1.3.38
   4-amino-4-deoxychorismate -> 4-Aminobenzoate + H+ + Pyruvate  (cytosol)
   Genes: WP_038170353.1

3. Dihydropteroate synthase, EC 2.5.1.15
   4-Aminobenzoate + 6-hydroxymethyl-dihydropterin pyrophosphate -> Dihydropteroate + Diphosphate  (cytosol)
   Genes: WP_024795113.1 or WP_084611555.1

4. Dihydrofolate synthase, EC 6.3.2.17
   ATP + Dihydropteroate + L-Glutamate -> ADP + 7,8-Dihydrofolate + H+ + Phosphate  (cytosol)
   Genes: WP_024793315.1

5. Dihydrofolate reductase, EC 1.5.1.3
   7,8-Dihydrofolate + H+ + NADPH <-> NADP+ + 5,6,7,8-Tetrahydrofolate  (cytosol)
   Genes: WP_024794663.1

6. 1-deoxy-D-xylulose 5-phosphate synthase, EC 2.2.1.7
   Glyceraldehyde 3-phosphate + H+ + Pyruvate -> CO2 + 1-deoxy-D-xylulose 5-phosphate  (cytosol)
   Genes: WP_024796856.1

7. 1-deoxy-D-xylulose reductoisomerase, EC 1.1.1.267
   1-deoxy-D-xylulose 5-phosphate + H+ + NADPH -> 2-C-methyl-D-erythritol 4-phosphate + NADP+  (cytosol)
   Genes: WP_024796727.1

8. 2-C-methyl-D-erythritol 4-phosphate cytidylyltransferase, EC 2.7.7.60
   2-C-methyl-D-erythritol 4-phosphate + CTP + H+ -> 4-(cytidine 5'-diphospho)-2-C-methyl-D-erythritol + Diphosphate  (cytosol)
   Genes: WP_024795141.1

9. 4-(cytidine 5'-diphospho)-2-C-methyl-D-erythritol kinase, EC 2.7.1.148
   4-(cytidine 5'-diphospho)-2-C-methyl-D-erythritol + ATP -> 2-phospho-4-(cytidine 5'-diphospho)-2-C-methyl-D-erythritol + ADP + H+  (cytosol)
   Genes: WP_024794549.1

10. 2-C-methyl-D-erythritol 2,4-cyclodiphosphate synthase, EC 4.6.1.12
   2-phospho-4-(cytidine 5'-diphospho)-2-C-methyl-D-erythritol -> 2-C-methyl-D-erythritol 2,4-cyclodiphosphate + CMP  (cytosol)
   Genes: WP_024795142.1

11. 2C-methyl-D-erythritol 2,4 cyclodiphosphate dehydratase
   2-C-methyl-D-erythritol 2,4-cyclodiphosphate + NADH -> 1-hydroxy-2-methyl-2-(E)-butenyl 4-diphosphate + H2O + NAD+  (cytosol)
   Genes: WP_024794735.1 or WP_024796729.1

12. 1-hydroxy-2-methyl-2-(E)-butenyl 4-diphosphate reductase (dmpp), EC 1.17.1.2
   H+ + 1-hydroxy-2-methyl-2-(E)-butenyl 4-diphosphate + NADH -> Dimethylallyl diphosphate + H2O + NAD+  (cytosol)
   Genes: WP_024793044.1 or WP_024795352.1

13. Dimethylallyltranstransferase, EC 2.5.1.1
   Dimethylallyl diphosphate + Isopentenyl diphosphate -> Geranyl diphosphate + Diphosphate  (cytosol)
   Genes: WP_038169493.1 or WP_051461631.1

14. Geranyltranstransferase, EC 2.5.1.10
   Geranyl diphosphate + Isopentenyl diphosphate -> Farnesyl diphosphate + Diphosphate  (cytosol)
   Genes: WP_024794467.1 or WP_038169384.1 or WP_038169493.1 or WP_051461631.1

15. Octaprenyl pyrophosphate synthase, EC 2.5.1.90
   Farnesyl diphosphate + 5 Isopentenyl diphosphate -> All-trans-Octaprenyl diphosphate + 5 Diphosphate  (cytosol)
   Genes: WP_038169493.1 or WP_051461631.1

16. 1,4-dihydroxy-2-naphthoate octaprenyltransferase
   1,4-Dihydroxy-2-naphthoate + All-trans-Octaprenyl diphosphate -> 2-Demethylmenaquinone 8 + CO2 + H+ + Diphosphate  (cytosol)
   Genes: WP_024795161.1

17. 1-hydroxy-2-methyl-2-(E)-butenyl 4-diphosphate reductase (ipdp), EC 1.17.1.2
   H+ + 1-hydroxy-2-methyl-2-(E)-butenyl 4-diphosphate + NADH -> H2O + Isopentenyl diphosphate + NAD+  (cytosol)
   Genes: WP_024793044.1 or WP_024795352.1

18. Pyridoxine 5'-phosphate synthase
   1-deoxy-D-xylulose 5-phosphate + NAD+ + O-Phospho-4-hydroxy-L-threonine -> CO2 + H+ + 2 H2O + NADH + Pyridoxine 5'-phosphate + Phosphate  (cytosol)

19. Pyridoxine 5'-phosphate oxidase, EC 1.4.3.5
   O2 + Pyridoxine 5'-phosphate -> Hydrogen peroxide + Pyridoxal 5'-phosphate  (cytosol)
   Genes: WP_024794690.1

20. D-alanine transaminase
   D-Alanine + Pyridoxal 5'-phosphate -> Pyridoxamine 5'-phosphate + Pyruvate  (cytosol)

21. Hypothetical enyme, EC 3.1.3.74
   H2O + Pyridoxamine 5'-phosphate -> Phosphate + Pyridoxamine  (cytosol)
   Genes: WP_024793709.1 or WP_024795863.1

22. Pyridoxamine 5'-phosphate oxidase, EC 1.4.3.5
   H2O + O2 + Pyridoxamine 5'-phosphate -> Hydrogen peroxide + Ammonium + Pyridoxal 5'-phosphate  (cytosol)
   Genes: WP_024794690.1

23. Alanine transaminase
   L-Alanine + Pyridoxal 5'-phosphate -> Pyridoxamine 5'-phosphate + Pyruvate  (cytosol)

24. Pyridoxal 5-phosphate phosphatase, EC 3.1.3.74
   H2O + Pyridoxal 5'-phosphate -> Phosphate + Pyridoxal  (cytosol)
   Genes: WP_024793709.1 or WP_024795863.1 or WP_024795938.1

25. Pyridoxal kinase, EC 2.7.1.35
   ATP + Pyridoxal -> ADP + H+ + Pyridoxal 5'-phosphate  (cytosol)

26. Pyridoxine 5-phosphate phosphatase, EC 3.1.3.74
   H2O + Pyridoxine 5'-phosphate -> Phosphate + Pyridoxine  (cytosol)
   Genes: WP_024793709.1 or WP_024795863.1

27. Thiazole phosphate synthesis
   ATP + L-Cysteine + 1-deoxy-D-xylulose 5-phosphate + L-Tyrosine -> 4-Methyl-5-(2-phosphoethyl)-thiazole + L-Alanine + AMP + CO2 + H+ + H2O + Diphosphate + 4-Hydroxy-benzyl alcohol  (cytosol)
   Genes: WP_024795815.1 or WP_038171627.1

28. Thiamine-phosphate diphosphorylase, EC 2.5.1.3
   2-Methyl-4-amino-5-hydroxymethylpyrimidine diphosphate + 4-Methyl-5-(2-phosphoethyl)-thiazole + H+ -> Diphosphate + Thiamin monophosphate  (cytosol)
   Genes: WP_024795813.1

29. Thiamine-phosphate kinase, EC 2.7.4.16
   ATP + Thiamin monophosphate -> ADP + Thiamine diphosphate  (cytosol)
   Genes: WP_038172188.1

30. 2-oxoglutarate decarboxylase, EC 4.1.1.71
   2-Oxoglutarate + H+ + Thiamine diphosphate -> CO2 + Succinate semialdehyde-thiamin diphosphate anion  (cytosol)
   Genes: WP_024795321.1

31. 2-succinyl-6-hydroxy-2,4-cyclohexadiene 1-carboxylate synthase
   Isochorismate + Succinate semialdehyde-thiamin diphosphate anion -> 2-Succinyl-6-hydroxy-2,4-cyclohexadiene-1-carboxylate + Pyruvate + Thiamine diphosphate  (cytosol)
   Genes: WP_024795321.1

32. O-succinylbenzoate-CoA synthase, EC 4.2.1.113
   2-Succinyl-6-hydroxy-2,4-cyclohexadiene-1-carboxylate -> H2O + O-Succinylbenzoate  (cytosol)
   Genes: WP_024795181.1

33. O-succinylbenzoate-CoA ligase, EC 6.2.1.26
   ATP + CoA + O-Succinylbenzoate -> AMP + Diphosphate + O-Succinylbenzoyl-CoA  (cytosol)
   Genes: WP_024795172.1 or WP_084611744.1

34. Naphthoate synthase, EC 4.1.3.36
   O-Succinylbenzoyl-CoA -> CoA + 1,4-Dihydroxy-2-naphthoate  (cytosol)
   Genes: WP_024795179.1

35. Glutamyl-tRNA synthetase, EC 6.1.1.24
   ATP + L-Glutamate + TRNA (Glu) -> AMP + L-Glutamyl-tRNA(Glu) + Diphosphate  (cytosol)
   Genes: WP_024793606.1

36. Glutamyl-tRNA reductase, EC 1.2.1.70
   L-Glutamyl-tRNA(Glu) + H+ + NADPH -> L-Glutamate 1-semialdehyde + NADP+ + TRNA (Glu)  (cytosol)
   Genes: WP_024794285.1

37. Glutamate-1-semialdehyde aminotransferase, EC 5.4.3.8
   L-Glutamate 1-semialdehyde <-> 5-Amino-4-oxopentanoate  (cytosol)
   Genes: WP_024795147.1

38. Porphobilinogen synthase, EC 4.2.1.24
   2 5-Amino-4-oxopentanoate -> H+ + 2 H2O + Porphobilinogen  (cytosol)
   Genes: WP_024794288.1

39. Hydroxymethylbilane synthase, EC 4.3.1.8
   H2O + 4 Porphobilinogen -> Hydroxymethylbilane + 4 Ammonium  (cytosol)
   Genes: WP_024794286.1

40. Uroporphyrinogen-III synthase, EC 4.2.1.75
   Hydroxymethylbilane -> H2O + Uroporphyrinogen III  (cytosol)
   Genes: WP_024794287.1 or WP_038170256.1

41. Uroporphyrinogen methyltransferase, EC 2.1.1.107
   2 S-Adenosyl-L-methionine + Uroporphyrinogen III -> 2 S-Adenosyl-L-homocysteine + Dihydrosirohydrochlorin + H+  (cytosol)
   Genes: WP_084611828.1

42. Sirohydrochlorin dehydrogenase (NAD), EC 1.3.1.76
   Dihydrosirohydrochlorin + NAD+ -> H+ + NADH + Sirohydrochlorin  (cytosol)
   Genes: WP_084611828.1

43. Sirohydrochlorin ferrochelatase, EC 4.99.1.4
   Fe2+ + Sirohydrochlorin -> 3 H+ + Siroheme  (cytosol)
   Genes: WP_084611828.1

44. SHCHD3
   Dihydrosirohydrochlorin + NAD+ -> H+ + NADH + Sirohydrochlorin 2  (cytosol)
   Genes: WP_084611828.1

45. Uroporphyrinogen decarboxylase (uroporphyrinogen III), EC 4.1.1.37
   4 H+ + Uroporphyrinogen III -> 4 CO2 + Coproporphyrinogen III  (cytosol)
   Genes: WP_024796861.1

46. Coproporphyrinogen oxidase (O2 required), EC 1.3.3.3
   Coproporphyrinogen III + 2 H+ + O2 -> 2 CO2 + 2 H2O + Protoporphyrinogen IX  (cytosol)
   Genes: WP_024793274.1

47. Protoporphyrinogen oxidase (aerobic), EC 1.3.3.4
   1.5 O2 + Protoporphyrinogen IX -> 3 H2O + Protoporphyrin  (cytosol)
   Genes: WP_024796862.1

48. Ferrochelatase, EC 4.99.1.1
   Fe2+ + Protoporphyrin -> 2 H+ + Protoheme  (cytosol)
   Genes: WP_024796400.1

49. O-Phospho-4-hydroxy-L-threonine:2-oxoglutarate aminotransferase, EC 2.6.1.52
   L-Glutamate + 2-Oxo-3-hydroxy-4-phosphobutanoate <-> 2-Oxoglutarate + O-Phospho-4-hydroxy-L-threonine  (cytosol)
   Genes: WP_024794694.1

50. 4-Hydroxy-L-threonine synthase, EC 4.2.3.1
   H2O + O-Phospho-4-hydroxy-L-threonine -> 4-Hydroxy-L-threonine + Phosphate  (cytosol)
   Genes: WP_024794327.1

51. 4-Hydroxy-L-threonine kinase, EC 2.7.1
   4-Hydroxy-L-threonine + ATP -> ADP + H+ + O-Phospho-4-hydroxy-L-threonine  (cytosol)

52. Aspartate 1-decarboxylase, EC 4.1.1.15
   L-Aspartate + H+ -> Beta-Alanine + CO2  (cytosol)
   Genes: WP_024795120.1

53. Pantothenate synthase, EC 6.3.2.1
   Beta-Alanine + ATP + (R)-Pantoate -> AMP + H+ + (R)-Pantothenate + Diphosphate  (cytosol)
   Genes: WP_024795119.1

54. Pantothenate kinase, EC 2.7.1.33
   ATP + (R)-Pantothenate -> D-4'-Phosphopantothenate + ADP + H+  (cytosol)
   Genes: WP_024794457.1 or WP_024795121.1

55. Phosphopantothenate-cysteine ligase, EC 6.3.2.5
   D-4'-Phosphopantothenate + CTP + L-Cysteine -> N-((R)-4-Phosphopantothenoyl)-L-cysteine + CMP + H+ + Diphosphate  (cytosol)
   Genes: WP_024796454.1

56. Phosphopantothenoylcysteine decarboxylase, EC 4.1.1.36
   N-((R)-4-Phosphopantothenoyl)-L-cysteine + H+ -> CO2 + Pantetheine 4'-phosphate  (cytosol)
   Genes: WP_024796454.1

57. Pantetheine-phosphate adenylyltransferase, EC 2.7.7.3
   ATP + H+ + Pantetheine 4'-phosphate -> Dephospho-CoA + Diphosphate  (cytosol)
   Genes: WP_038172192.1

58. Dephospho-CoA kinase, EC 2.7.1.24
   ATP + Dephospho-CoA -> ADP + CoA + H+  (cytosol)
   Genes: WP_084611474.1

59. L-aspartate oxidase, EC 1.5.99
   L-Aspartate + Fumarate -> H+ + Iminoaspartate + Succinate  (cytosol)
   Genes: WP_024793095.1

60. Quinolinate synthase, EC 2.5.1.72
   Dihydroxyacetone phosphate + Iminoaspartate -> 2 H2O + Phosphate + Quinolinate  (cytosol)
   Genes: WP_024793096.1

61. Nicotinate-nucleotide diphosphorylase (carboxylating), EC 2.4.2.19
   2 H+ + 5-Phospho-alpha-D-ribose 1-diphosphate + Quinolinate -> CO2 + Nicotinate D-ribonucleotide + Diphosphate  (cytosol)
   Genes: WP_024793094.1

62. Biotin synthase (ala-L producing)
   L-Cysteine + Dethiobiotin -> L-Alanine + Biotin + 2 H+  (cytosol)
   Genes: WP_084611496.1

63. Biotin synthase, EC 2.8.1.6
   Dethiobiotin + 2 Sulfur <-> Biotin + Hydrogen sulfide  (cytosol)
   Genes: WP_084611496.1

64. Cobinamide adenyltransferase, EC 2.5.1.17
   ATP + Cobinamide + H+ <-> Adenosyl cobinamide + Inorganic triphosphate  (cytosol)
   Genes: WP_024796936.1

65. Cob(I)alamin adenosyltransferase, EC 2.5.1.17
   ATP + Cob(I)alamin + H+ <-> Adenosylcobalamin + Inorganic triphosphate  (cytosol)
   Genes: WP_024796936.1

66. Cobinamide adenyltransferase
   ATP + Cobinamide + H2O -> Adenosyl cobinamide + Phosphate + Diphosphate  (cytosol)

67. Cob(I)alamin adenosyltransferase, EC 2.5.1.17
   ATP + Cob(I)alamin + H2O -> Adenosylcobalamin + Phosphate + Diphosphate  (cytosol)

68. Cyclic pyranopterin monophosphate synthase, EC 4.1.99.18
   GTP + H2O -> Cyclic pyranopterin monophosphate + Diphosphate  (cytosol)
   Genes: (WP_024793877.1 and WP_024794745.1) or (WP_024793877.1 and WP_084611558.1)

69. Molybdopterin synthase
   Cyclic pyranopterin monophosphate + Cu2+ + 2 MoaD Protein with thiocarboxylate -> 5 H+ + 2 MoaD Protein with carboxylate + Molybdopterin  (cytosol)

70. Molybdopterin synthase sulfurylase
   ATP + H+ + MoaD Protein with carboxylate -> MoaD Protein with bound AMP + Diphosphate  (cytosol)

71. MoaD sulfuration (nadh, assumed)
   IscS with bound sulfur + MoaD Protein with bound AMP + NADH -> AMP + IscS sulfur acceptor protein + MoaD Protein with thiocarboxylate + NAD+  (cytosol)

72. ISC Cysteine desulfuration
   L-Cysteine + IscS sulfur acceptor protein -> L-Alanine + IscS with bound sulfur  (cytosol)
   Genes: WP_024796626.1

73. Molybdopterin adenylyltransferase, EC 2.7.7.75
   ATP + H+ + Molybdopterin -> Adenylated molybdopterin + Diphosphate  (cytosol)
   Genes: WP_024794632.1

74. Bis-molybdenum cofactor synthase
   Molybdenum cofactor + Adenylated molybdopterin -> AMP + Bis-molybdenum cofactor + Cu2+  (cytosol)
   Genes: WP_024794627.1 or WP_024795859.1

75. Bis-molybdopterin guanine dinucleotide synthase (single GDP)
   Bis-molybdenum cofactor + GTP + H+ -> Bis-molybdopterin mono-guanine dinucleotide + Diphosphate  (cytosol)
   Genes: WP_024793318.1

76. Bis-molybdopterin guanine dinucleotide synthase
   Bis-molybdopterin mono-guanine dinucleotide + GTP + H+ -> Bis-molybdopterin guanine dinucleotide + Diphosphate  (cytosol)
   Genes: WP_024793318.1

77. Molybdenum cofactor synthase
   2 H+ + Molybdate + Adenylated molybdopterin -> AMP + Cu2+ + H2O + Molybdenum cofactor  (cytosol)
   Genes: WP_024794627.1 or WP_024795859.1

78. 3,4-Dihydroxy-2-butanone-4-phosphate synthase, EC 4.1.99.12
   D-Ribulose 5-phosphate -> 3,4-dihydroxy-2-butanone 4-phosphate + Formate + H+  (cytosol)

79. Riboflavin synthase, EC 2.5.1.78
   4-(1-D-Ribitylamino)-5-aminouracil + 3,4-dihydroxy-2-butanone 4-phosphate -> 6,7-Dimethyl-8-(1-D-ribityl)lumazine + 2 H2O + Phosphate  (cytosol)
   Genes: WP_024796444.1 and WP_024796446.1

80. Riboflavin synthase, EC 2.5.1.9
   2 6,7-Dimethyl-8-(1-D-ribityl)lumazine -> 4-(1-D-Ribitylamino)-5-aminouracil + Riboflavin  (cytosol)
   Genes: WP_024795698.1 or (WP_024796444.1 and WP_024796446.1)

81. Riboflavin kinase, EC 2.7.1.26
   ATP + Riboflavin -> ADP + FMN + H+  (cytosol)
   Genes: WP_024796756.1

82. FMN adenylyltransferase, EC 2.7.7.2
   ATP + FMN + H+ -> FAD + Diphosphate  (cytosol)
   Genes: WP_024796756.1

83. FMN reductase, EC 1.5.1.42
   FMN + H+ + NADH -> Reduced FMN + NAD+  (cytosol)
   Genes: WP_024793625.1 or WP_024793697.1

84. FMN reductase, EC 1.5.1.39
   FMN + H+ + NADPH -> Reduced FMN + NADP+  (cytosol)
   Genes: WP_024793697.1

85. Erythrose 4-phosphate dehydrogenase, EC 1.2.1.72
   D-Erythrose 4-phosphate + H2O + NAD+ <-> 4-Phospho-D-erythronate + 2 H+ + NADH  (cytosol)

86. Erythronate 4-phosphate (4per) dehydrogenase, EC 1.1.1.290
   4-Phospho-D-erythronate + NAD+ <-> H+ + NADH + 2-Oxo-3-hydroxy-4-phosphobutanoate  (cytosol)

87. FAD reductase, EC 1.5.1.45
   FAD + H+ + NADH -> FADH2 + NAD+  (cytosol)
   Genes: WP_024795558.1

88. Glutathione oxidoreductase, EC 1.8.1.7
   Oxidized glutathione + H+ + NADPH <-> 2 Reduced glutathione + NADP+  (cytosol)
   Genes: WP_024796737.1 or WP_084611721.1

89. Formaldehyde glutathione ligase (spontaneous), EC 4.4.1.22
   Formaldehyde + Reduced glutathione <-> Hydroxymethylglutathione  (cytosol)
   Genes: none (spontaneous)

90. Formaldehyde dehydrogenase, EC 1.1.1, 1.1.1.284
   Hydroxymethylglutathione + NAD+ <-> S-Formylglutathione + H+ + NADH  (cytosol)
   Genes: WP_024792965.1

91. S-Formylglutathione hydralase, EC 3.1.2.12
   S-Formylglutathione + H2O -> Formate + Reduced glutathione + H+  (cytosol)
   Genes: WP_024793421.1 or WP_024795931.1 or WP_084611659.1

92. GTP cyclohydrolase I, EC 3.5.4.16
   GTP + H2O -> 2-Amino-4-hydroxy-6-(erythro-1,2,3-trihydroxypropyl)dihydropteridine triphosphate + Formate + H+  (cytosol)
   Genes: WP_024794240.1 or WP_024795112.1

93. Dihydroneopterin triphosphate pyrophosphatase, EC 3.6.1.67
   2-Amino-4-hydroxy-6-(erythro-1,2,3-trihydroxypropyl)dihydropteridine triphosphate + H2O -> Dihydroneopterin monophosphate + H+ + Diphosphate  (cytosol)
   Genes: WP_024793303.1 or WP_024794760.1 or WP_024794920.1

94. Dihydroneopterin monophosphate dephosphorylase, EC 3.6.1.-
   Dihydroneopterin monophosphate + H2O -> Dihydroneopterin + Phosphate  (cytosol)
   Genes: WP_024793303.1 or WP_024794760.1 or WP_024795031.1 or WP_024796958.1

95. Dihydroneopterin aldolase reversible, EC 4.1.2.25
   Dihydroneopterin <-> 6-hydroxymethyl dihydropterin + Glycolaldehyde  (cytosol)
   Genes: WP_084611684.1

96. 6-hydroxymethyl-dihydropterin pyrophosphokinase, EC 2.7.6.3
   6-hydroxymethyl dihydropterin + ATP -> 6-hydroxymethyl-dihydropterin pyrophosphate + AMP + H+  (cytosol)

97. GTP cyclohydrolase II (25drapp), EC 3.5.4.25
   GTP + 3 H2O -> 2,5-Diamino-6-(ribosylamino)-4-(3H)-pyrimidinone 5'-phosphate + Formate + 2 H+ + Diphosphate  (cytosol)

98. Diaminohydroxyphosphoribosylaminopryrimidine deaminase (25drapp), EC 3.5.4.26
   2,5-Diamino-6-(ribosylamino)-4-(3H)-pyrimidinone 5'-phosphate + H+ + H2O -> 5-Amino-6-(5'-phosphoribosylamino)uracil + Ammonium  (cytosol)
   Genes: WP_024796447.1

99. 5-amino-6-(5-phosphoribosylamino)uracil reductase, EC 1.1.1.193
   5-Amino-6-(5'-phosphoribosylamino)uracil + H+ + NADPH -> 5-Amino-6-(5'-phosphoribitylamino)uracil + NADP+  (cytosol)
   Genes: WP_024796867.1

100. Pyrimidine phosphatase, EC 3.1.3.-
   5-Amino-6-(5'-phosphoribitylamino)uracil + H2O -> 4-(1-D-Ribitylamino)-5-aminouracil + Phosphate  (cytosol)

101. GTP diphosphokinase, EC 2.7.6.5
   ATP + GTP -> AMP + Guanosine 3'-diphosphate 5'-triphosphate + H+  (cytosol)
   Genes: WP_024796492.1 or WP_084611789.1

102. Guanosine 3'-diphosphate 5'-triphosphate 3'-diphosphatase, EC 3.1.7.2
   Guanosine 3'-diphosphate 5'-triphosphate + H2O -> GTP + Diphosphate  (cytosol)
   Genes: WP_051461445.1

103. Guanosine-5'-triphosphate,3'-diphosphate diphosphatase, EC 3.6.1.40
   Guanosine 3'-diphosphate 5'-triphosphate + H2O -> H+ + Phosphate + Guanosine 3',5'-bis(diphosphate)  (cytosol)
   Genes: WP_024794505.1

104. Guanosine-3',5'-bis(diphosphate) 3'-diphosphatase, EC 3.1.7.2
   H2O + Guanosine 3',5'-bis(diphosphate) -> GDP + Diphosphate  (cytosol)
   Genes: WP_051461445.1

105. Hydroxymethylpyrimidine kinase (ATP), EC 2.7.1.49
   4-Amino-5-hydroxymethyl-2-methylpyrimidine + ATP -> 4-Amino-2-methyl-5-phosphomethylpyrimidine + ADP + H+  (cytosol)
   Genes: WP_024795819.1

106. Phosphomethylpyrimidine kinase, EC 2.7.4.7
   4-Amino-2-methyl-5-phosphomethylpyrimidine + ATP -> 2-Methyl-4-amino-5-hydroxymethylpyrimidine diphosphate + ADP  (cytosol)
   Genes: WP_024795819.1

107. Isochorismate synthase, EC 5.4.4.2
   Chorismate <-> Isochorismate  (cytosol)
   Genes: WP_024795694.1

108. Isochorismatase, EC 3.3.2.1
   H2O + Isochorismate -> 2,3-Dihydro-2,3-dihydroxybenzoate + Pyruvate  (cytosol)

109. 2,3-dihydro-2,3-dihydroxybenzoate dehydrogenase, EC 1.3.1.28
   2,3-Dihydro-2,3-dihydroxybenzoate + NAD+ <-> 2,3-Dihydroxybenzoate + H+ + NADH  (cytosol)
   Genes: WP_024794876.1

110. 2,3-dihydroxybenzoate adenylate synthase, EC 2.7.7.58
   2,3-Dihydroxybenzoate + ATP + H+ -> (2,3-Dihydroxybenzoyl)adenylate + Diphosphate  (cytosol)
   Genes: WP_038170016.1

111. Enterochelin synthase
   3 (2,3-Dihydroxybenzoyl)adenylate + 3 L-seryl-AMP -> 6 AMP + Enterochelin + 9 H+  (cytosol)
   Genes: WP_038171336.1

112. 2,3-dihydroxybenzoate adenylate synthase, EC 2.7.7.58
   2,3-Dihydroxybenzoate + ATP -> (2,3-Dihydroxybenzoyl)adenylate + Diphosphate  (cytosol)
   Genes: WP_038170016.1

113. 3-methyl-2-oxobutanoate hydroxymethyltransferase, EC 2.1.2.11
   3-Methyl-2-oxobutanoate + H2O + 5,10-Methylenetetrahydrofolate -> 2-Dehydropantoate + 5,6,7,8-Tetrahydrofolate  (cytosol)
   Genes: WP_024793207.1

114. 2-dehydropantoate 2-reductase, EC 1.1.1.169
   2-Dehydropantoate + H+ + NADPH -> NADP+ + (R)-Pantoate  (cytosol)
   Genes: WP_024796908.1

115. NAD diphosphatase, EC 3.6.1.9
   H2O + NAD+ -> AMP + 2 H+ + NMN  (cytosol)
   Genes: WP_024795488.1 or WP_024796629.1

116. Nicotinamide-nucleotide adenylyltransferase, EC 2.7.7.18
   ATP + H+ + NMN -> NAD+ + Diphosphate  (cytosol)

117. NMN nucleosidase, EC 3.2.2.14
   H2O + NMN -> H+ + Nicotinamide + Alpha-D-Ribose 5-phosphate  (cytosol)

118. Nicotinamidase, EC 3.5.1.19
   H2O + Nicotinamide -> Nicotinate + Ammonium  (cytosol)
   Genes: WP_024795190.1 or WP_024795434.1

119. Nicotinic acid mononucleotide pyrophosphorylase, EC 6.3.4.21
   ATP + H2O + Nicotinate + 5-Phospho-alpha-D-ribose 1-diphosphate -> ADP + Nicotinate D-ribonucleotide + Phosphate + Diphosphate  (cytosol)
   Genes: WP_024795433.1

120. NAD kinase, EC 2.7.1.23
   ATP + NAD+ -> ADP + H+ + NADP+  (cytosol)
   Genes: WP_038171937.1

121. NAD synthase (nh3), EC 6.3.1.5
   ATP + Deamino-NAD+ + Ammonium -> AMP + H+ + NAD+ + Diphosphate  (cytosol)
   Genes: WP_024795447.1

122. Ribosylnicotinamide kinase, EC 2.7.1.22
   ATP + N Ribosylnicotinamide C11H15N2O5 -> ADP + H+ + NMN  (cytosol)
   Genes: WP_024796317.1

123. (L-seryl)adenylate synthase
   ATP + H+ + L-Serine <-> Diphosphate + L-seryl-AMP  (cytosol)
   Genes: WP_038169217.1

Subsystem: Cofactor and Prosthetic Group Biosynthesis